Pathway: Ribosome - Neisseria cinerea
KEGG pathway ncz03010
Organism: Neisseria cinerea (Prokaryotes > Bacteria > Betaproteobacteria > Neisseria)
The steps and any description are KEGG's general ones. This genome's genes are matched to them by orthology.
Class: Genetic Information Processing > Translation

Genes
rpsA (NCTC10294_00814): 30S ribosomal protein S1 [K02945]
rpsB (NCTC10294_01425): 30S ribosomal protein S2 [K02967]
rpsC (NCTC10294_01667): 30S ribosomal protein S3 [K02982]
rpsD (NCTC10294_01685): 30S ribosomal protein S4 [K02986]
rpsE (NCTC10294_01678): 30S ribosomal protein S5 [K02988]
rpsF (NCTC10294_00628): 30S ribosomal protein S6 [K02990]
rpsG (NCTC10294_01656): 30S ribosomal protein S7 [K02992]
rpsH (NCTC10294_01675): 30S ribosomal protein S8 [K02994]
rpsI (NCTC10294_01377): 30S ribosomal protein S9 [K02996]
rpsJ (NCTC10294_01659): 30S ribosomal protein S10 [K02946]
rpsK (NCTC10294_01684): 30S ribosomal protein S11 [K02948]
rpsL (NCTC10294_01655): 30S ribosomal protein S12 [K02950]
rpsM (NCTC10294_01683): 30S ribosomal protein S13 [K02952]
rpsN (NCTC10294_01674): 30S ribosomal protein S14 [K02954]
rpsP (NCTC10294_00247): 30S ribosomal protein S16 [K02959]
rpsQ (NCTC10294_01670): 30S ribosomal protein S17 [K02961]
rpsR (NCTC10294_00629): 30S ribosomal protein S18 [K02963]
rpsS (NCTC10294_01665): 30S ribosomal protein S19 [K02965]
rpsT (NCTC10294_01238): 30S ribosomal protein S20 [K02968]
rpsU (NCTC10294_01763): 30S ribosomal protein S21 [K02970]
rplA (NCTC10294_01650): 50S ribosomal protein L1 [K02863]
rplB (NCTC10294_01664): 50S ribosomal protein L2 [K02886]
rplC (NCTC10294_01661): 50S ribosomal protein L3 [K02906]
rplD (NCTC10294_01662): 50S ribosomal protein L4 [K02926]
rplE (NCTC10294_01673): 50S ribosomal protein L5 [K02931]
rplF (NCTC10294_01676): 50S ribosomal protein L6 [K02933]
rplL (NCTC10294_01652): 50S ribosomal protein L7/L12 [K02935]
rplI (NCTC10294_00630): 50S ribosomal protein L9 [K02939]
rplJ (NCTC10294_01651): 50S ribosomal protein L10 [K02864]
rplK (NCTC10294_01649): 50S ribosomal protein L11 [K02867]
rplM (NCTC10294_01378): 50S ribosomal protein L13 [K02871]
rplN (NCTC10294_01671): 50S ribosomal protein L14 [K02874]
rplO (NCTC10294_01680): 50S ribosomal protein L15 [K02876]
rplP (NCTC10294_01668): 50S ribosomal protein L16 [K02878]
rplQ (NCTC10294_01687): 50S ribosomal protein L17 [K02879]
rplR (NCTC10294_01677): 50S ribosomal protein L18 [K02881]
rplS (NCTC10294_00244): 50S ribosomal protein L19 [K02884]
rplT (NCTC10294_00365): 50S ribosomal protein L20 [K02887]
rplU (NCTC10294_00038): 50S ribosomal protein L21 [K02888]
rplV (NCTC10294_01666): 50S ribosomal protein L22 [K02890]
rplW (NCTC10294_01663): 50S ribosomal protein L23 [K02892]
rplX (NCTC10294_01672): 50S ribosomal protein L24 [K02895]
rplY (NCTC10294_00915): 50S ribosomal protein L25 [K02897]
rpmA (NCTC10294_00037): 50S ribosomal protein L27 [K02899]
rpmB (NCTC10294_00034): 50S ribosomal protein L28 [K02902]
rpmC (NCTC10294_01669): 50S ribosomal protein L29 [K02904]
rpmD (NCTC10294_01679): 50S ribosomal protein L30 [K02907]
rpmE2 (NCTC10294_00871): 50S ribosomal protein L31 [K02909]
rpmE (NCTC10294_01757): 50S ribosomal protein L31 [K02909]
rpmF (NCTC10294_01798): 50S ribosomal protein L32 [K02911]
rpmG (NCTC10294_00035): 50S ribosomal protein L33 [K02913]
rpmH (NCTC10294_01805): 50S ribosomal protein L34 [K02914]
rpmI (NCTC10294_00364): putative 50S ribosomal protein L35 [K02916]
rpmJ (NCTC10294_00872): 50S ribosomal protein L36 [K02919]
NCTC10294_01478: 16S ribosomal RNA [K01977]
NCTC10294_01607: 16S ribosomal RNA [K01977]
NCTC10294_01340: 16S ribosomal RNA [K01977]
NCTC10294_01123: 16S ribosomal RNA [K01977]
NCTC10294_01120: 23S ribosomal RNA [K01980]
NCTC10294_01610: 23S ribosomal RNA [K01980]
NCTC10294_01337: 23S ribosomal RNA [K01980]
NCTC10294_01475: 23S ribosomal RNA [K01980]
NCTC10294_01336: 5S ribosomal RNA [K01985]
NCTC10294_01474: 5S ribosomal RNA [K01985]
NCTC10294_01119: 5S ribosomal RNA [K01985]
NCTC10294_01611: 5S ribosomal RNA [K01985]
